# Cell cycle organisation > DNA replication > elongation > DNA polymerase delta complex

Organism: Lonicera japonica
Source: MapMan bin assignment (PLAZA 5.0)

Cell cycle organisation > DNA replication > elongation > DNA polymerase delta complex > component POLD2 (1):
Lj2C366G13

Cell cycle organisation > DNA replication > elongation > DNA polymerase delta complex > component POLD3 (1):
Lj8C147T4

Cell cycle organisation > DNA replication > elongation > DNA polymerase delta complex > component POLD4 (1):
Lj7A504G56

Identifier: 13.2.3.2
Parent bin: Cell cycle organisation > DNA replication > elongation
Child terms with annotated genes: Cell cycle organisation > DNA replication > elongation > DNA polymerase delta complex > component POLD2 (1); Cell cycle organisation > DNA replication > elongation > DNA polymerase delta complex > component POLD3 (1); Cell cycle organisation > DNA replication > elongation > DNA polymerase delta complex > component POLD4 (1)
